Organism: Helianthus annuus
Source: MapMan bin assignment (PLAZA 5.0)

Genes assigned to this bin (2):
- HanXRQChr05g0155091
- HanXRQChr08g0229301

MapMan bin: Amino acid metabolism > biosynthesis > glutamate family > glutamate-derived amino acids > arginine > argininosuccinate synthetase
Identifier: 4.1.1.1.2.3
Parent bin: Amino acid metabolism > biosynthesis > glutamate family > glutamate-derived amino acids > arginine
